# Protein translocation > nucleus > nucleocytoplasmic transport > nuclear pore complex (NPC) > transmembrane ring > nucleoporin (NDC1)

Organism: Lactuca sativa
Source: MapMan bin assignment (PLAZA 5.0)

Genes assigned to this bin (1):
- Lsat_1_v5_gn_8_221

Identifier: 23.5.1.1.4.2
Parent bin: Protein translocation > nucleus > nucleocytoplasmic transport > nuclear pore complex (NPC) > transmembrane ring
